A KEGG organism pathway
Organism: Saccharothrix isguenensis (Prokaryotes > Bacteria > Actinomycetota > Saccharothrix)
The steps and any description are KEGG's general ones. This genome's genes are matched to them by orthology.
Only part of this genome's gene assignments is listed here.

## Reactions
* (R)-Methylmalonyl-CoA <=> Succinyl-CoA (R00833, EC 5.4.99.2). Catalysed by methylmalonyl-CoA mutase: scpA (ACRAKI_32620).
* Glycine => Ammonia. Glycine + Tetrahydrofolate + NAD+ <=> 5,10-Methylenetetrahydrofolate + Ammonia + CO2 + NADH + H+ (R01221, EC 1.4.1.27). Catalysed by dihydrolipoyl dehydrogenase: lpdA (ACRAKI_07530), lpdA (ACRAKI_31080).
* Acetate => Acetyl-CoA. ATP + Acetate + CoA <=> AMP + Diphosphate + Acetyl-CoA (R00235, EC 6.2.1.1). Catalysed by acetyl-CoA synthetase: acs (ACRAKI_01440).
* N-Formylderivatives => Formate. 10-Formyltetrahydrofolate + H2O <=> Formate + Tetrahydrofolate (R00944, EC 3.5.1.10). Catalysed by formyltetrahydrofolate deformylase: purU (ACRAKI_34560).

This pathway is Glyoxylate and dicarboxylate metabolism - Saccharothrix isguenensis.
KEGG pathway sisg00630
Class: Metabolism > Carbohydrate metabolism
